A KEGG organism pathway
Organism: Thalassomonas haliotis (Prokaryotes > Bacteria > other Gammaproteobacteria > Thalassomonas)
Genes are placed on KEGG's reference pathway by orthology. The organism may not use every step.

Interactions and regulation (reference wiring, genes placed by orthology)
Orthophosphate is linked to the complex of H3N35_06915 [pstB] + pstA + H3N35_06905 [pstC] + H3N35_06825 [pstS] (relation type not given).
Sodium cation is linked to the complex of H3N35_05400 [natA]/H3N35_16765 [natA] + H3N35_05405 [natB]/H3N35_16760 [natB] (relation type not given).
Fe3+ is linked to the complex of H3N35_24000 [afuC] + H3N35_24005 [afuB] + H3N35_24010 [afuA] (relation type not given).
Lipoprotein is linked to the complex of lolD + lolE/H3N35_08110 [lolC_E_F] (relation type not given).
Lipopolysaccharide is linked to the complex of lptB + lptG + lptF (relation type not given).
Heme is linked to the complex of ccmA + ccmB + H3N35_24995 [ccmC] (relation type not given).
Urea is linked to H3N35_14840 [urtA] (relation type not given).
Phospholipid is linked to the complex of mlaF + mlaE + H3N35_20255 [mlaC]/H3N35_21920 [mlaC]/H3N35_25020 [mlaC] + mlaD + H3N35_21915 [mlaB] (relation type not given).
Vitamin B12 is linked to H3N35_21260 [btuF] (relation type not given).
AI-2/D-Ribose/D-Xylose is linked to H3N35_09830 [rbsB] (relation type not given).

Genes
H3N35_24010: extracellular solute-binding protein [K02012]
H3N35_24005: iron ABC transporter permease [K02011]
H3N35_24000: ABC transporter ATP-binding protein [K02010; EC 7.2.2.7]
H3N35_20255: ABC transporter substrate-binding protein [K07323]
H3N35_21920: ABC transporter substrate-binding protein [K07323]
H3N35_25020: ABC transporter substrate-binding protein [K07323]
mlaD (H3N35_21925): outer membrane lipid asymmetry maintenance protein MlaD [K02067]
mlaE (H3N35_21930): lipid asymmetry maintenance ABC transporter permease subunit MlaE [K02066]
H3N35_21915: STAS domain-containing protein [K07122]
mlaF (H3N35_21935): phospholipid ABC transporter ATP-binding protein MlaF [K02065]
H3N35_09830: substrate-binding domain-containing protein [K10439]
H3N35_06825: phosphate ABC transporter substrate-binding protein [K02040]
H3N35_06905: ABC transporter permease subunit [K02037]
pstA (H3N35_06910): phosphate ABC transporter permease PstA [K02038]
H3N35_06915: phosphate ABC transporter ATP-binding protein [K02036; EC 7.3.2.1]
H3N35_14840: transporter substrate-binding domain-containing protein [K11959]
H3N35_19025: ABC transporter substrate-binding protein [K19226]
H3N35_19030: ABC transporter permease [K19227]
H3N35_19035: ABC transporter permease subunit [K19228]
H3N35_19040: ATP-binding cassette domain-containing protein [K19229]
H3N35_19045: ATP-binding cassette domain-containing protein [K19230]
H3N35_21260: cobalamin-binding protein [K06858]
H3N35_05405: ABC transporter permease [K09696]
H3N35_16760: ABC transporter permease [K09696]
H3N35_05400: ATP-binding cassette domain-containing protein [K09697; EC 7.2.2.4]
H3N35_16765: ATP-binding cassette domain-containing protein [K09697; EC 7.2.2.4]
H3N35_08110: lipoprotein-releasing ABC transporter permease subunit [K09808]
lolE (H3N35_08120): lipoprotein-releasing ABC transporter permease subunit LolE [K09808]
lolD (H3N35_08115): lipoprotein-releasing ABC transporter ATP-binding protein LolD [K09810; EC 7.6.2.-]
ccmD (H3N35_25000): heme exporter protein CcmD [K02196]
H3N35_24995: heme ABC transporter permease [K02195]
ccmB (H3N35_24990): heme exporter protein CcmB [K02194]
ccmA (H3N35_24985): cytochrome c biogenesis heme-transporting ATPase CcmA [K02193; EC 7.6.2.5]
lptF (H3N35_24885): LPS export ABC transporter permease LptF [K07091]
lptG (H3N35_24880): LPS export ABC transporter permease LptG [K11720]
lptB (H3N35_21965): LPS export ABC transporter ATP-binding protein [K06861; EC 7.5.2.5]
H3N35_02880: ABC transporter permease subunit [K19341]
H3N35_02875: ABC transporter ATP-binding protein [K19340]
ftsX (H3N35_26970): cell division protein FtsX [K09811]
ftsE (H3N35_26975): cell division ATP-binding protein FtsE [K09812]
msbA (H3N35_08135): lipid A export permease/ATP-binding protein MsbA [K11085; EC 7.5.2.6]
H3N35_07765: peptidase domain-containing ABC transporter [K13409]
H3N35_13515: peptidase domain-containing ABC transporter [K13409]
H3N35_26585: peptidase domain-containing ABC transporter [K13409]
H3N35_14735: ABC transporter ATP-binding protein/permease [K24821]
H3N35_03590: cyclic peptide export ABC transporter [K06159]

This pathway is ABC transporters - Thalassomonas haliotis.
KEGG pathway that02010
Class: Environmental Information Processing > Membrane transport

The ATP-binding cassette (ABC) transporters form one of the largest known protein families, and are widespread in bacteria, archaea, and eukaryotes. They couple ATP hydrolysis to active transport of a wide variety of substrates such as ions, sugars, lipids, sterols, peptides, proteins, and drugs. The structure of a prokaryotic ABC transporter usually consists of three components; typically two integral membrane proteins each having six transmembrane segments, two peripheral proteins that bind and hydrolyze ATP, and a periplasmic (or lipoprotein) substrate-binding protein. Many of the genes for the three components form operons as in fact observed in many bacterial and archaeal genomes. On the other hand, in a typical eukaryotic ABC transporter, the membrane spanning protein and the ATP-binding protein are fused, forming a multi-domain protein with the membrane-spanning domain (MSD) and the nucleotide-binding domain (NBD).
